Path2Models BMID000000140919: Porphyrin and chlorophyll metabolism
Organism: Xenopus laevis
18 reactions and 28 genes.
The model assigns no subsystems; reactions are grouped by the KEGG pathway of their KEGG reaction, so a group may be only a fragment of its pathway. Arrows are two-way because the pipeline did not curate directions.

- H(+) + glycine + succinyl-CoA(5-) <-> CoA + CO(2) + 5-aminolevulinate in the intracellular. succinyl-CoA:glycine C-succinyltransferase (decarboxylating) (EC 2.3.1.37), encoded by alas1.L or alas1.S or alas2.L.
- H(+) + 2 H2O + porphobilinogen(1-) <-> 2 5-aminolevulinate in the intracellular. 5-aminolevulinate hydro-lyase (adding 5-aminolevulinate and cyclizing; porphobilinogen-forming) (EC 4.2.1.24), encoded by alad.L or alad.S.
- 4 H(+) + uroporphyrinogen III(8-) <-> 4 CO(2) + coproporphyrinogen III(4-) in the intracellular. Uroporphyrinogen-III carboxy-lyase (EC 4.1.1.37), encoded by urod.S or urod.L.
- 4 H(+) + uroporphyrinogen I <-> 4 CO(2) + coproporphyrinogen I in the intracellular. Uroporphyrinogen I carboxy-lyase (EC 4.1.1.37), encoded by urod.S or urod.L.
- H(+) + NADH(2-) + biliverdin(2-) <-> bilirubin(2-) + NAD(+) in the intracellular. Bilirubin:NAD+ oxidoreductase (EC 1.3.1.24), encoded by blvra.L or blvrb.L.
- H(+) + biliverdin(2-) + NADPH <-> NADP(+) + bilirubin(2-) in the intracellular. Bilirubin:NADP+ oxidoreductase (EC 1.3.1.24), encoded by blvra.L or blvrb.L.
- holocytochrome c <-> heme b + Apocytochrome c in the intracellular. Cytochrome c apocytochrome-c-lyase (EC 4.4.1.17), encoded by hccs.L or hccs.S.
- H2O + heme b + Farnesyl diphosphate <-> diphosphate(3-) + ferroheme o in the intracellular. protoheme IX farnesyltransferase (EC 2.5.1.-), encoded by cox10.L.
- ATP + L-glutamate + tRNA(Glu) <-> diphosphate(3-) + AMP + L-glutamyl-tRNA(Glu) in the intracellular. L-glutamate:tRNA(Glu) ligase (AMP-forming) (EC 6.1.1.17, 6.1.1.24), encoded by eprs1.S.
- 2 H(+) + heme b <-> Fe(2+) + Protoporphyrin in the intracellular. protoheme ferro-lyase (protoporphyrin-forming) (EC 4.99.1.1), encoded by fech.L.
- 4 H(+) + 4 Fe(2+) + dioxygen <-> 4 Fe(3+) + 2 H2O in the intracellular. Fe(II):oxygen oxidoreductase (EC 1.16.3.1), encoded by fth1.S or MGC53066 or MGC68606 or fthi.S or fth1.2.L or fth1.L.
- Fe(3+) + 3 H2O + carbon monoxide(1+) + biliverdin(2-) + FAD + globin <-> FADH2 + 3 dioxygen + hemoglobin in the intracellular. Hemoglobin:oxygen oxidoreductase (alpha-methylene-oxydizing, hydroxylating) (EC 1.14.99.3), encoded by hmox1.S or hmox2.S or hmox1.L.
- 3 hydrogen peroxide + Protoporphyrin <-> protoporphyrinogen(2-) + 3 dioxygen in the intracellular. protoporphyrinogen-IX:oxygen oxidoreductase (EC 1.3.3.4), encoded by ppox.L.
- Protoporphyrin + 3 Menaquinol <-> protoporphyrinogen(2-) + 3 Menaquinone in the intracellular. protoporphyrinogen IX:menaquinone oxidoreductase (EC 1.3.5.3), encoded by ppox.L.
- H2O + uroporphyrinogen III(8-) <-> preuroporphyrinogen(8-) in the intracellular. Hydroxymethylbilane hydro-lyase(cyclizing) (EC 4.2.1.75), encoded by uros.L.
- H2O + 4 porphobilinogen(1-) <-> 4 NH4(+) + preuroporphyrinogen(8-) in the intracellular. porphobilinogen:(4-[2-carboxyethyl]-3-[carboxymethyl]pyrrol-2-yl)methyltransferase (hydrolysing) (EC 2.5.1.61, 4.2.1.24, 4.3.1.8), encoded by hmbs.2.S or hmbs.L.
- H(+) + ATP + Cob(I)yrinate a,c diamide <-> adenosylcob(III)yrinate a,c-diamide + triphosphate(4-) in the intracellular. ATP:cob(I)yrinic acid-a,c-diamide Cobeta-adenosyltransferase (EC 2.5.1.17), encoded by mmab.L.
- H(+) + cob(I)inamide + ATP <-> triphosphate(4-) + adenosylcobinamide in the intracellular. ATP:cobinamide Cobeta-adenosyltransferase (EC 2.5.1.17), encoded by mmab.L.

Genes: alas1.L, alas1.S, alas2.L, blvra.L, blvrb.L, hccs.L, hccs.S, cox10.L, fech.L, fth1.S, MGC53066, MGC68606, fthi.S, fth1.2.L, fth1.L, ppox.L, urod.S, urod.L, uros.L, hmbs.2.S, hmbs.L, alad.L, alad.S, eprs1.S, mmab.L, hmox1.S, hmox2.S, hmox1.L